Selenocompound metabolism in Serratia sp. AS12
Subsystem of Path2Models BMID000000141350, a genome-scale metabolic model of Serratia sp. AS12. It holds 14 reactions and 30 genes.
The model assigns no subsystems; reactions are grouped by the KEGG pathway of their KEGG reaction, so a group may be only a fragment of its pathway. Arrows are two-way because the pipeline did not curate directions.

- 2 H(+) + 3 H2O + 3 NADP(+) + hydrogen selenide ⇌ 5 H(+) + selenous acid + 3 NADPH in the intracellular. Hydrogen selenide:NADP+ oxidoreductase (EC 1.8.1.2, 1.8.1.9), encoded by SerAS12_1661. KEGG R03596.
- H(+) + selenous acid + 4 glutathione ⇌ glutathione disulfide(2-) + 3 H2O + selenodiglutathione(2-) in the intracellular. R09367, no gene assigned. KEGG R09367.
- H2O + ATP + hydrogen selenide ⇌ H(+) + selenophosphate + AMP + phosphate in the intracellular. ATP:selenide, water phosphotransferase (EC 2.7.9.3), encoded by SerAS12_2752 or MetaCyc_GH4I_2819_MONOMER. KEGG R03595.
- H(+) + phosphate + L-selenocysteinyl-tRNA(Sec) ⇌ selenophosphate + L-seryl-tRNA(Sec) in the intracellular. selenophosphate:L-seryl-tRNASec selenium transferase (EC 2.9.1.1), encoded by SerAS12_0048 or SerAS12_4481 or MetaCyc_GH4I_48_MONOMER. KEGG R08219.
- H(+) + L-alanine zwitterion + an oxidized electron acceptor + hydrogen selenide ⇌ AH2 + L-selenocysteine zwitterion in the intracellular. L-selenocysteine selenide-lyase (L-alanine-forming) (EC 4.4.1.16), encoded by SerAS12_2125 or SerAS12_2476 or MetaCyc_GH4I_2187_MONOMER. KEGG R03599.
- H(+) + O-phosphonato-L-homoserine(2-) + L-selenocysteine zwitterion ⇌ H(+) + L-selenocystathionine + phosphate in the intracellular. O-phosphorylhomoserine:selenocysteine Se-(3-amino-3-carboxypropyl)transferase (EC 2.5.1.-, 2.5.1.48), encoded by SerAS12_4883. KEGG R04944.
- H(+) + L-selenocystathionine + succinate(2-) ⇌ L-selenocysteine zwitterion + O-succinyl-L-homoserinate(1-) in the intracellular. O4-succinyl-L-homoserine:L-selenocysteine Se-(3-amino-3-carboxypropyl)transferase (EC 2.5.1.48), encoded by SerAS12_4883. KEGG R04946.
- 2 H(+) + NH4(+) + pyruvate + selenohomocysteine ⇌ 2 H(+) + L-selenocystathionine + H2O in the intracellular. Selenocystathionine L-homocysteine-lyase (deaminating) (EC 4.4.1.8), encoded by SerAS12_2216 or SerAS12_2885 or SerAS12_4302 or SerAS12_4356 or MetaCyc_GH4I_2281_MONOMER or MetaCyc_GH4I_2952_MONOMER or MetaCyc_GH4I_3301_MONOMER or MetaCyc_GH4I_4397_MONOMER or MetaCyc_GH4I_4451_MONOMER. KEGG R04941.
- 2 H(+) + selenic acid + ATP ⇌ 2 H(+) + diphosphate(3-) + adenosine 5'-phosphoselenate in the intracellular. ATP:selenate adenylyltransferase (EC 2.7.7.4), encoded by SerAS12_0745 or SerAS12_0746 or MetaCyc_GH4I_775_MONOMER or MetaCyc_GH4I_776_MONOMER. KEGG R04929.
- diphosphate(3-) + AMP + Sem-tRNA(Met) ⇌ L-selenomethionine + ATP + tRNA(Met) in the intracellular. Selenomethionine:tRNAMet ligase (AMP-forming) (EC 6.1.1.10), encoded by SerAS12_1542. KEGG R04773.
- NH4(+) + 2-oxobutanoate + methylselenol ⇌ L-selenomethionine + H2O in the intracellular. Selenomethionine methanethiol-lyase (deaminating) (EC 4.4.1.1, 4.4.1.11), encoded by SerAS12_0733. KEGG R04770.
- 5 H(+) + L-selenomethionine + tetrahydropteroyltri-L-glutamate(4-) ⇌ 5 H(+) + selenohomocysteine + 5-methyltetrahydropteroyltri-L-glutamate(4-) in the intracellular. 5-methyltetrahydropteroyltri-L-glutamate:L-selenohomocysteine Se-methyltransferase (EC 2.1.1.13, 2.1.1.14), encoded by SerAS12_0198 or SerAS12_0969 or SerAS12_3243 or SerAS12_4593 or MetaCyc_GH4I_204_MONOMER. KEGG R09365.
- H2O + Se-methyl-L-selenocysteine zwitterion ⇌ NH4(+) + pyruvate + methylselenol in the intracellular. Se-methyl-L-selenocysteine methaneselenol-lyase (deaminating; pyruvate-forming) (EC 4.4.1.16), encoded by SerAS12_2125 or SerAS12_2476. KEGG R09366.
- 2 H2O + 2 NADP(+) + methylselenol ⇌ 2 H(+) + Methylselenic acid + 2 NADPH in the intracellular. methaneselenol:NADP+ oxidoreductase (EC 1.8.1.9), encoded by SerAS12_1661. KEGG R09372.